Glycerolipid metabolism - Bubalus kerabau (carabao)
KEGG pathway bke00561
Organism: Bubalus kerabau (carabao) (Eukaryotes > Animals > Mammals > Artiodactyla)
Genes are placed on KEGG's reference pathway by orthology. The organism may not use every step.
Only part of this genome's gene assignments is listed here.
Class: Metabolism > Lipid metabolism

## Triacylglycerol biosynthesis (module M00089, complete in this genome)
1. sn-Glycerol 3-phosphate => 1-Acyl-sn-glycerol 3-phosphate. sn-Glycerol 3-phosphate + Acyl-CoA <=> 1-Acyl-sn-glycerol 3-phosphate + CoA (R00851, EC 2.3.1.15). Catalysed by glycerol-3-phosphate O-acyltransferase 1/2: GPAT2 (129622737), GPAM (129636953).
2. 1-Acyl-sn-glycerol 3-phosphate => Phosphatidate. Phosphatidate + CoA <=> 1-Acyl-sn-glycerol 3-phosphate + Acyl-CoA (R02241, EC 2.3.1.51). Catalysed by lysophosphatidate acyltransferase: AGPAT2 (129623722), AGPAT1 (129645780); lysocardiolipin and lysophospholipid acyltransferase: LCLAT1 (129623306); lysophospholipid acyltransferase 1/2: MBOAT2 (129623480), MBOAT1 (129645498); lysophosphatidic acid acyltransferase / lysophosphatidylinositol acyltransferase: AGPAT4 (129620235), AGPAT3 (129644244); lysophosphatidiate acyltransferase: AGPAT5 (129643253).
3. Phosphatidate => 1,2-Diacyl-sn-glycerol. Phosphatidate + H2O <=> 1,2-Diacyl-sn-glycerol + Orthophosphate (R02239, EC 3.1.3.4). Catalysed by phospholipid phosphatase: PLPP2 (129631493), PLPP1 (129633314), PLPP3 (129655405); phosphatidate phosphatase LPIN: LPIN1 (129623451), LPIN3 (129625948), LPIN2 (129635969); diacylglycerol diphosphate phosphatase / phosphatidate phosphatase: PLPP4 (129636856).
4. 1,2-Diacyl-sn-glycerol => Triacylglycerol. Triacylglycerol + CoA <=> 1,2-Diacyl-sn-glycerol + Acyl-CoA (R02251, EC 2.3.1.20). Catalysed by diacylglycerol O-acyltransferase 1: DGAT1 (129626480); diacylglycerol O-acyltransferase 2: DGAT2 (129629222).

## Acylglycerol degradation (module M00098, complete in this genome)
1. Triacylglycerol => 1,2-Diacyl-sn-glycerol. Triacylglycerol + H2O <=> 1,2-Diacyl-sn-glycerol + Fatty acid (R02250, EC 3.1.1.3). Catalysed by bile salt-stimulated lipase: CEL (129622636); patatin-like phospholipase domain-containing protein 3: PNPLA3 (129640793); pancreatic triacylglycerol lipase: PNLIP (129636504); pancreatic lipase-related protein 1: PNLIPRP1 (129636505); pancreatic lipase-related protein 2: 129636613; patatin-like phospholipase domain-containing protein 2: PNPLA2 (129652182); endothelial lipase: LIPG (129636128).
2. 1,2-Diacyl-sn-glycerol => 1-Acylglycerol. 1,2-Diacyl-sn-glycerol + H2O <=> 1-Acylglycerol + Fatty acid (R02687, EC 3.1.1.3). Catalysed by bile salt-stimulated lipase: CEL; patatin-like phospholipase domain-containing protein 3: PNPLA3; pancreatic triacylglycerol lipase: PNLIP; pancreatic lipase-related protein 1: PNLIPRP1; pancreatic lipase-related protein 2: 129636613; patatin-like phospholipase domain-containing protein 2: PNPLA2; endothelial lipase: LIPG.
3. 1-Acylglycerol => Glycerol. 1-Acylglycerol + H2O <=> Glycerol + Fatty acid (R01351, EC 3.1.1.23). Catalysed by acylglycerol lipase: MGLL (129635582); abhydrolase domain-containing protein 16A: ABHD16A (129645729).

## Further reactions
* Glycerol => sn-Glycerol 3-phosphate. ATP + Glycerol <=> ADP + sn-Glycerol 3-phosphate (R00847, EC 2.7.1.30). Catalysed by glycerol kinase: GK (129639238).
* 1-Acylglycerol => 1-Acyl-sn-glycerol 3-phosphate. ATP + 1-Acylglycerol <=> ADP + 1-Acyl-sn-glycerol 3-phosphate (R02757, EC 2.7.1.94). Catalysed by acylglycerol kinase: AGK (129659589).
* 1-Acylglycerol => 1,2-Diacyl-sn-glycerol. Acyl-CoA + 1-Acylglycerol <=> CoA + 1,2-Diacyl-sn-glycerol (R03755, EC 2.3.1.22). Catalysed by DGAT1/2-independent enzyme synthesizing storage lipids: TMEM68 (129626689).
* 1,2-Diacyl-sn-glycerol => Phosphatidate. ATP + 1,2-Diacyl-sn-glycerol <=> ADP + Phosphatidate (R02240, EC 2.7.1.107). Catalysed by diacylglycerol kinase (ATP): DGKH (129624294), DGKZ (129627626), DGKG (129643754), DGKA (129649659), DGKE (129649761), DGKD (129655736), DGKQ (129658194), DGKB (129658970), DGKI (129659552).
* Digalactosyl-diacylglycerol => 1,2-Diacyl-3-beta-D-galactosyl-sn-glycerol. Digalactosyl-diacylglycerol + H2O <=> 1,2-Diacyl-3-beta-D-galactosyl-sn-glycerol + D-Galactose (R04470, EC 3.2.1.22). Catalysed by alpha-galactosidase: GLA (129639812).
* Triacylglycerol => Fatty acid + 1,2-Diacyl-sn-glycerol. Glycerol + Fatty acid <=> Triacylglycerol (R01350, EC 3.1.1.34). Catalysed by lipoprotein lipase: LPL (129650321).
* 1-Acylglycerol => 1,2-Diacyl-sn-glycerol. 2,3-Dehydroacyl-CoA + 1-Acylglycerol <=> CoA + 1,2-Diacyl-sn-glycerol (R03756, EC 2.3.1.22). Catalysed by DGAT1/2-independent enzyme synthesizing storage lipids: TMEM68.
* Glycerone => Glycerone phosphate. ATP + Glycerone <=> ADP + Glycerone phosphate (R01011, EC 2.7.1.29). Catalysed by triose/dihydroxyacetone kinase / FAD-AMP lyase (cyclizing): TKFC (129652457).
* Glycerol <=> D-Glyceraldehyde. Glycerol + NAD+ <=> D-Glyceraldehyde + NADH + H+ (R01036, EC 1.1.1.21). Catalysed by aldehyde reductase: 129659523, AKR1B10 (129659524).
* D-Glyceraldehyde <=> D-Glycerate. D-Glyceraldehyde + NAD+ + H2O <=> D-Glycerate + NADH + H+ (R01752, EC 1.2.1.3). Catalysed by aldehyde dehydrogenase (NAD+): ALDH2 (129630135), ALDH3A2 (129649208), ALDH1B1 (129650278); aldehyde dehydrogenase family 9 member A1: ALDH9A1 (129656568); aldehyde dehydrogenase family 7 member A1: ALDH7A1 (129629016).
* D-Glycerate => 2-Phospho-D-glycerate. D-Glycerate + ATP <=> 2-Phospho-D-glycerate + ADP (R08572, EC 2.7.1.165). Catalysed by glycerate 2-kinase: GLYCTK (129635287).
* Glycerol <=> D-Glyceraldehyde. Glycerol + NADP+ <=> D-Glyceraldehyde + NADPH + H+ (R01041, EC 1.1.1.2, 1.1.1.21). Catalysed by alcohol dehydrogenase (NADP+): AKR1A1 (129655518); aldehyde reductase: 129659523, AKR1B10.

## Modules complete in this genome
* Acylglycerol degradation (M00098)
* Triacylglycerol biosynthesis (M00089)
